# RNA biosynthesis > DNA-dependent RNA polymerase (Pol) complexes > Pol IV catalytic components

Organism: Saccharum spontaneum
Source: MapMan bin assignment (PLAZA 5.0)

RNA biosynthesis > DNA-dependent RNA polymerase (Pol) complexes > Pol IV catalytic components > subunit 1 (1):
Sspon.05G0004950-2B

RNA biosynthesis > DNA-dependent RNA polymerase (Pol) complexes > Pol IV catalytic components > subunit 2 (4):
Sspon.05G0022440-1B, Sspon.06G0010410-1A, Sspon.06G0010410-2B, Sspon.06G0010410-3C

Identifier: 15.1.4
Parent bin: RNA biosynthesis > DNA-dependent RNA polymerase (Pol) complexes
Child terms with annotated genes: RNA biosynthesis > DNA-dependent RNA polymerase (Pol) complexes > Pol IV catalytic components > subunit 1 (1); RNA biosynthesis > DNA-dependent RNA polymerase (Pol) complexes > Pol IV catalytic components > subunit 2 (4)
